Pathway: Folate biosynthesis - Wohlfahrtiimonas chitiniclastica
KEGG pathway wcn00790
Organism: Wohlfahrtiimonas chitiniclastica (Prokaryotes > Bacteria > other Gammaproteobacteria > Wohlfahrtiimonas)
Genes are placed on KEGG's reference pathway by orthology. The organism may not use every step.
Class: Metabolism > Metabolism of cofactors and vitamins

PreQ1 biosynthesis, GTP => 7-Aminomethyl-7-deazaguanine (module M00988, complete in this genome)
Step 1: GTP => Formamidopyrimidine nucleoside triphosphate. GTP + H2O <=> Formamidopyrimidine nucleoside triphosphate (R00428, EC 3.5.4.16). Catalysed by GTP cyclohydrolase IA: folE (PE074_07750).
Step 2: Formamidopyrimidine nucleoside triphosphate => 2,5-Diaminopyrimidine nucleoside triphosphate. Formamidopyrimidine nucleoside triphosphate + H2O <=> 2,5-Diaminopyrimidine nucleoside triphosphate + Formate (R05046, EC 3.5.4.16). Catalysed by GTP cyclohydrolase IA: folE.
Step 3: 2,5-Diaminopyrimidine nucleoside triphosphate <=> 2,5-Diamino-6-(5'-triphosphoryl-3',4'-trihydroxy-2'-oxopentyl)-amino-4-oxopyrimidine (R05048, EC 3.5.4.16). Catalysed by GTP cyclohydrolase IA: folE.
Step 4: 2,5-Diamino-6-(5'-triphosphoryl-3',4'-trihydroxy-2'-oxopentyl)-amino-4-oxopyrimidine => 7,8-Dihydroneopterin 3'-triphosphate. 7,8-Dihydroneopterin 3'-triphosphate + H2O <=> 2,5-Diamino-6-(5'-triphosphoryl-3',4'-trihydroxy-2'-oxopentyl)-amino-4-oxopyrimidine (R04639, EC 3.5.4.16). Catalysed by GTP cyclohydrolase IA: folE.
Step 5: 7,8-Dihydroneopterin 3'-triphosphate => 6-Carboxy-5,6,7,8-tetrahydropterin. 7,8-Dihydroneopterin 3'-triphosphate + H2O <=> 6-Carboxy-5,6,7,8-tetrahydropterin + Acetaldehyde + Triphosphate (R09959, EC 4.1.2.50). Catalysed by 6-pyruvoyltetrahydropterin/6-carboxytetrahydropterin synthase: queD (PE074_04510).
Step 6: 6-Carboxy-5,6,7,8-tetrahydropterin => 7-Carboxy-7-carbaguanine. 6-Carboxy-5,6,7,8-tetrahydropterin <=> 7-Carboxy-7-carbaguanine + Ammonia (R10002, EC 4.3.99.3). Catalysed by 7-carboxy-7-deazaguanine synthase: queE (PE074_04515).
Step 7: 7-Carboxy-7-carbaguanine => 7-Cyano-7-carbaguanine. 2 ATP + Ammonia + 7-Carboxy-7-carbaguanine <=> 2 AMP + 2 Diphosphate + 7-Cyano-7-carbaguanine (R09978, EC 6.3.4.20). Catalysed by 7-cyano-7-deazaguanine synthase: queC (PE074_04505).
Step 8: 7-Cyano-7-carbaguanine => 7-Aminomethyl-7-carbaguanine. 7-Aminomethyl-7-carbaguanine + 2 NADP+ <=> 7-Cyano-7-carbaguanine + 2 NADPH + 2 H+ (R07605, EC 1.7.1.13). Catalysed by 7-cyano-7-deazaguanine reductase: queF (PE074_00180).

Molybdenum cofactor biosynthesis, GTP => molybdenum cofactor (module M00880, complete in this genome)
Step 1: GTP => (8S)-3',8-Cyclo-7,8-dihydroguanosine 5'-triphosphate. GTP + S-Adenosyl-L-methionine + Reduced acceptor <=> (8S)-3',8-Cyclo-7,8-dihydroguanosine 5'-triphosphate + 5'-Deoxyadenosine + L-Methionine + Acceptor (R09394, EC 4.1.99.22). Catalysed by GTP 3',8-cyclase: moaA (PE074_04240), PE074_08960.
Step 2: (8S)-3',8-Cyclo-7,8-dihydroguanosine 5'-triphosphate => Precursor Z. (8S)-3',8-Cyclo-7,8-dihydroguanosine 5'-triphosphate + H2O <=> Precursor Z + Diphosphate (R11372, EC 4.6.1.17). Catalysed by cyclic pyranopterin monophosphate synthase: moaC (PE074_01485).
Step 3: Precursor Z => Molybdopterin. Precursor Z + 2 Thiocarboxy-[sulfur-carrier protein] <=> Molybdopterin + 2 Sulfur-carrier protein (R09395, EC 2.8.1.12). Catalysed by molybdopterin synthase catalytic subunit: PE074_02955.
Step 4: Molybdopterin => Adenylated molybdopterin. ATP + Molybdopterin <=> Diphosphate + Adenylated molybdopterin (R09726, EC 2.7.7.75). Catalysed by molybdopterin adenylyltransferase: mog (PE074_02730).
Step 5: Adenylated molybdopterin => Molybdoenzyme molybdenum cofactor. Adenylated molybdopterin + Molybdate <=> Molybdoenzyme molybdenum cofactor + AMP + H2O (R09735, EC 2.10.1.1). Catalysed by molybdopterin molybdotransferase: PE074_02965.

Tetrahydrofolate biosynthesis, GTP => THF (module M00126, partly present)
Step 1: GTP => Formamidopyrimidine nucleoside triphosphate. Reaction R00428 (folE), as in step 1 of module M00988.
Step 2: Formamidopyrimidine nucleoside triphosphate => 2,5-Diaminopyrimidine nucleoside triphosphate. Reaction R05046 (folE), as in step 2 of module M00988.
Step 3: 2,5-Diaminopyrimidine nucleoside triphosphate => 2,5-Diamino-6-(5'-triphosphoryl-3',4'-trihydroxy-2'-oxopentyl)-amino-4-oxopyrimidine. Reaction R05048 (folE), as in step 3 of module M00988.
Step 4: 2,5-Diamino-6-(5'-triphosphoryl-3',4'-trihydroxy-2'-oxopentyl)-amino-4-oxopyrimidine => 7,8-Dihydroneopterin 3'-triphosphate. Reaction R04639 (folE), as in step 4 of module M00988.
Step 5: 7,8-Dihydroneopterin 3'-triphosphate => Dihydroneopterin phosphate. Reaction R04638. No gene is listed for this step.
Step 6: Dihydroneopterin phosphate => 7,8-Dihydroneopterin. Reaction R04621. No gene is listed for this step.
Step 7: 7,8-Dihydroneopterin => 6-(Hydroxymethyl)-7,8-dihydropterin. 7,8-Dihydroneopterin <=> Glycolaldehyde + 6-(Hydroxymethyl)-7,8-dihydropterin (R03504, EC 4.1.2.25). Catalysed by 7,8-dihydroneopterin aldolase/epimerase/oxygenase: folB (PE074_02560).
Step 8: 6-(Hydroxymethyl)-7,8-dihydropterin => 6-Hydroxymethyl-7,8-dihydropterin diphosphate. ATP + 6-(Hydroxymethyl)-7,8-dihydropterin <=> AMP + 6-Hydroxymethyl-7,8-dihydropterin diphosphate (R03503, EC 2.7.6.3). Catalysed by 2-amino-4-hydroxy-6-hydroxymethyldihydropteridine diphosphokinase: folK (PE074_02375).
Step 9: From the product of step 7: 6-(Hydroxymethyl)-7,8-dihydropterin => Dihydropteroate. 6-(Hydroxymethyl)-7,8-dihydropterin + 4-Aminobenzoate <=> Dihydropteroate + H2O (R03066, EC 2.5.1.15). Catalysed by dihydropteroate synthase: folP (PE074_07190).
Step 10: From the product of step 8: 6-Hydroxymethyl-7,8-dihydropterin diphosphate => Dihydropteroate. 6-Hydroxymethyl-7,8-dihydropterin diphosphate + 4-Aminobenzoate <=> Diphosphate + Dihydropteroate (R03067, EC 2.5.1.15). Catalysed by dihydropteroate synthase: folP.
Step 11: Dihydropteroate => Dihydrofolate. ATP + Dihydropteroate + L-Glutamate <=> ADP + Orthophosphate + Dihydrofolate (R02237, EC 6.3.2.12, 6.3.2.17). Catalysed by dihydrofolate synthase / folylpolyglutamate synthase: folC (PE074_09710).
Step 12: Dihydrofolate <=> Tetrahydrofolate. Tetrahydrofolate + NAD+ <=> Dihydrofolate + NADH + H+ (R00936, EC 1.5.1.3). Catalysed by dihydrofolate reductase: PE074_01055. Alternatively: Tetrahydrofolate + NADP+ <=> Dihydrofolate + NADPH + H+ (R00939, EC 1.5.1.3). Catalysed by dihydrofolate reductase: PE074_01055.

Further reactions
* GTP => 2,5-Diamino-6-(5-phospho-D-ribosylamino)pyrimidin-4(3H)-one. GTP + 4 H2O <=> Formate + 2,5-Diamino-6-(5-phospho-D-ribosylamino)pyrimidin-4(3H)-one + 2 Orthophosphate (R00425, EC 3.5.4.25). Catalysed by 3,4-dihydroxy 2-butanone 4-phosphate synthase / GTP cyclohydrolase II: PE074_04290.
* 7,8-Dihydroneopterin 3'-triphosphate => 6-Pyruvoyltetrahydropterin. 7,8-Dihydroneopterin 3'-triphosphate <=> 6-Pyruvoyltetrahydropterin + Triphosphate (R04286, EC 4.2.3.12). Catalysed by 6-pyruvoyltetrahydropterin/6-carboxytetrahydropterin synthase: queD.
* 7,8-Dihydroneopterin => 7,8-Dihydroxanthopterin. 7,8-Dihydroneopterin + Oxygen <=> 7,8-Dihydroxanthopterin + Formate + Glycolaldehyde (R11037, EC 1.13.11.81). Catalysed by 7,8-dihydroneopterin aldolase/epimerase/oxygenase: folB.
* 7,8-Dihydroneopterin <=> 7,8-Dihydromonapterin (R11073, EC 5.1.99.8). Catalysed by 7,8-dihydroneopterin aldolase/epimerase/oxygenase: folB.
* Dihydrofolate <=> Folate. Dihydrofolate + NAD+ <=> Folate + NADH + H+ (R02235, EC 1.5.1.3). Catalysed by dihydrofolate reductase: PE074_01055.
* Folate => Tetrahydrofolate. Tetrahydrofolate + 2 NAD+ <=> Folate + 2 NADH + 2 H+ (R00937, EC 1.5.1.3). Catalysed by dihydrofolate reductase: PE074_01055.
* Tetrahydrofolate <=> THF-L-glutamate. ATP + Tetrahydrofolate + L-Glutamate <=> ADP + Orthophosphate + THF-L-glutamate (R00942, EC 6.3.2.17). Catalysed by dihydrofolate synthase / folylpolyglutamate synthase: folC.
* Folate => Tetrahydrofolate. Tetrahydrofolate + 2 NADP+ <=> Folate + 2 NADPH + 2 H+ (R00940, EC 1.5.1.3). Catalysed by dihydrofolate reductase: PE074_01055.
* Dihydrofolate <=> Folate. Dihydrofolate + NADP+ <=> Folate + NADPH + H+ (R02236, EC 1.5.1.3). Catalysed by dihydrofolate reductase: PE074_01055.
* 7,8-Dihydrobiopterin => Tetrahydrobiopterin. Tetrahydrobiopterin + NADP+ <=> 7,8-Dihydrobiopterin + NADPH + H+ (R11765, EC 1.5.1.3). Catalysed by dihydrofolate reductase: PE074_01055.
* Molybdoenzyme molybdenum cofactor => Guanylyl molybdenum cofactor. Molybdoenzyme molybdenum cofactor + GTP <=> Guanylyl molybdenum cofactor + Diphosphate (R11581, EC 2.7.7.77). Catalysed by molybdenum cofactor guanylyltransferase: PE074_02960.
* Molybdoenzyme molybdenum cofactor => Cytidylyl molybdenum cofactor. Molybdoenzyme molybdenum cofactor + CTP <=> Cytidylyl molybdenum cofactor + Diphosphate (R11582, EC 2.7.7.76). Catalysed by molybdenum cofactor cytidylyltransferase: PE074_08080.
* Chorismate => 4-Amino-4-deoxychorismate. Chorismate + L-Glutamine <=> 4-Amino-4-deoxychorismate + L-Glutamate (R01716, EC 2.6.1.85). Catalysed by para-aminobenzoate synthetase component II: PE074_02745; para-aminobenzoate synthetase / 4-amino-4-deoxychorismate lyase: pabB (PE074_02740).
* 4-Amino-4-deoxychorismate => 4-Aminobenzoate. 4-Amino-4-deoxychorismate <=> 4-Aminobenzoate + Pyruvate (R05553, EC 4.1.3.38). Catalysed by para-aminobenzoate synthetase / 4-amino-4-deoxychorismate lyase: pabB.
* THF-polyglutamate <=> THF-polyglutamate. ATP + THF-polyglutamate(n) + L-Glutamate <=> ADP + Orthophosphate + THF-polyglutamate(n+1) (R04241, EC 6.3.2.17). Catalysed by dihydrofolate synthase / folylpolyglutamate synthase: folC.

Modules complete in this genome
* Molybdenum cofactor biosynthesis, GTP => molybdenum cofactor (M00880)
* PreQ1 biosynthesis, GTP => 7-Aminomethyl-7-deazaguanine (M00988)
